Organism: Pontivivens ytuae. Proteins placed by automatic annotation (unreviewed entries).

Sub-pathway: D-glyceraldehyde 3-phosphate and glycerone phosphate from D-glucose
Step 2 of 4: glucose-6-phosphate isomerase (EC 5.3.1.9). Genes: pgi (I0K15_08785, A0A7S9LV82)
  alpha-D-glucose 6-phosphate = beta-D-fructose 6-phosphate [RHEA:11816]

Sub-pathway: D-glyceraldehyde 3-phosphate from glycerone phosphate
Step 1 of 1: triose-phosphate isomerase (EC 5.3.1.1). Genes: tpiA (I0K15_03040, A0A7S9QE94)
  D-glyceraldehyde 3-phosphate = dihydroxyacetone phosphate [RHEA:18585]

Sub-pathway: pyruvate from D-glyceraldehyde 3-phosphate
Step 2 of 5: phosphoglycerate kinase (EC 2.7.2.3). Genes: pgk (I0K15_18730, A0A7S9LRG9)
  (2R)-3-phosphoglycerate + ATP = (2R)-3-phospho-glyceroyl phosphate + ADP [RHEA:14801]
Step 3 of 5: phosphoglycerate mutase (2,3-diphosphoglycerate-dependent) (EC 5.4.2.11); phosphoglycerate mutase (2,3-diphosphoglycerate-independent) (EC 5.4.2.12). Genes: gpmI (I0K15_14585, A0A7S9LQ26)
  (2R)-2-phosphoglycerate = (2R)-3-phosphoglycerate [RHEA:15901]
Step 4 of 5: phosphopyruvate hydratase (EC 4.2.1.11). Genes: eno (I0K15_18315, A0A7S9LR07)
  (2R)-2-phosphoglycerate = phosphoenolpyruvate + H2O [RHEA:10164]
Step 5 of 5: pyruvate kinase (EC 2.7.1.40). Genes: pyk (I0K15_13345, A0A7S9QBW9)
  pyruvate + ATP = phosphoenolpyruvate + ADP + H(+) [RHEA:18157]

Pathway: glycolysis (carbohydrate degradation) in Pontivivens ytuae.
